# Cobalamin transport and metabolism - Pseudomonas parafulva
KEGG pathway ppv04980
Organism: Pseudomonas parafulva (Prokaryotes > Bacteria > other Gammaproteobacteria > Pseudomonas)
Genes are placed on KEGG's reference pathway by orthology. The organism may not use every step.
Class: Organismal Systems > Digestive system

## Interactions and regulation (reference wiring, genes placed by orthology)
  Key: -> activation, -| inhibition, => induced expression, =| repressed expression, --- binding, -+- dissociation, ..> indirect effect, -/- lost interaction, ... state change.
  NJ69_13530 [MMAB] -> Cob(II)alamin (binding/association)

## Genes
  NJ69_13530: ATP--cobalamin adenosyltransferase [K00798; EC 2.5.1.17]
  NJ69_08885: methionine synthase [K00548; EC 2.1.1.13]
